IMP biosynthesis via salvage pathway in Lutimaribacter pacificus

Class: Purine metabolism. Proteins placed by automatic annotation (unreviewed entries).

Sub-pathway: IMP from hypoxanthine
Step 1 of 1: hypoxanthine phosphoribosyltransferase (EC 2.4.2.8). Genes: SAMN05444142_1011158 (A0A1H0A8C2)
  GMP + diphosphate = guanine + 5-phospho-alpha-D-ribose 1-diphosphate [RHEA:25424]
  IMP + diphosphate = hypoxanthine + 5-phospho-alpha-D-ribose 1-diphosphate [RHEA:17973]
